Organism: Gallus gallus

Inferred computationally, by protein orthology, from the curated human pathway; names of forms and residue numbers follow that pathway's proteins.

Steps (the source gives no order):

1. Nonendonucleolytic RISC binds exactly matching target RNAs
Inputs: TNRC6 (GW182) + RNA (exact match) + Nonendonucleolytic RISC
Outputs: TNRC6:Nonendonucleolytic RISC:Target RNA (exact match)
Compartment: cytosol
Where:
  TNRC6 (GW182) = any of TNRC6A, TNRC6B, TNRC6C
  Nonendonucleolytic RISC = any of AGO1:miRNA, AGO1:siRNA, AGO3:miRNA, AGO3:siRNA, AGO4:miRNA, AGO4:siRNA
  AGO1:miRNA = complex of Ghost homologue of miRNA, AGO1
  AGO1:siRNA = complex of AGO1, siRNA
  AGO3:miRNA = complex of Ghost homologue of miRNA, AGO3
  AGO3:siRNA = complex of AGO3, siRNA
  AGO4:miRNA = complex of Ghost homologue of miRNA, AGO4
  AGO4:siRNA = complex of AGO4, siRNA
  TNRC6:Nonendonucleolytic RISC:Target RNA (exact match) = complex of TNRC6 (GW182), RNA (exact match), Nonendonucleolytic RISC
PMID: 16289642, 17632058, 17128271, 16284623
Follows, from another pathway: Dicer cleaves double-stranded RNA to yield double-stranded siRNA

2. Endonucleolytic RISC hydrolyzes target RNAs
Inputs: RNA (exact match)
Outputs: 2 Cleaved RNA with 5' Phosphate and 3' Hydroxyl
Compartment: cytosol
Catalysed by: Endonucleolytic RISC, RNA endonuclease activity (active unit: AGO2)
Where:
  Endonucleolytic RISC = any of AGO2:miRNA, AGO2:siRNA
  AGO2:miRNA = complex of Ghost homologue of miRNA, AGO2
  AGO2:siRNA = complex of siRNA, AGO2
PMID: 26140367, 16289642, 12154197, 17632058, 15800637, 15284456, 18978028, 15260970, 19470757
Follows, from another pathway: C3PO hydrolyzes cleaved passenger strand

3. RISC binds inexactly matching target RNAs
Inputs: TNRC6 (GW182) + RNA (inexact match) + RISC
Outputs: TNRC6:RISC:Target RNA (inexact match)
Compartment: cytosol
Where:
  RISC = any of Endonucleolytic RISC, Nonendonucleolytic RISC
  TNRC6:RISC:Target RNA (inexact match) = complex of TNRC6 (GW182), RNA (inexact match), RISC
PMID: 25359968, 25568082, 24043833, 28781232, 26140367, 16289642, 15014042, 19383768, 17632058, 19398495, 17128271, 18978028, 16284623, 18461144, 19470757
Follows, from another pathway: Removal of miRNA passenger strand; C3PO hydrolyzes cleaved passenger strand

Members (7): AGO1, AGO2, AGO3, AGO4, TNRC6A, TNRC6B, TNRC6C

Pathway: Post-transcriptional silencing by small RNAs
Reactome R-GGA-426496; GO: regulatory ncRNA-mediated post-transcriptional gene silencing (GO:0035194)

Parent pathway: Gene Silencing by RNA

PMID: 19174539, 16510870, 19239886, 17197185, 18692607, 19330724, 19477631, 26077373, 12154197, 19412884, 17632058, 17560368, 15284456, 17128271, 15260970